Pentose phosphate pathway in Bifidobacterium pseudocatenulatum ERR2221142
Subsystem of AGORA2 Bifidobacterium pseudocatenulatum ERR2221142, a genome-scale metabolic model of Bifidobacterium pseudocatenulatum ERR2221142, version 2.01. It holds 20 reactions and 17 genes.

1. Deoxyribokinase, EC 2.7.1.15
   ATP + 2-deoxy-D-ribose -> 2-deoxy-D-ribose 5-phosphate(2-) + ADP + H+  (cytosol)
   Genes: ERR2221142.contigs.RAST.CDS.365 or ERR2221142.contigs.RAST.CDS.1528
   Rhea 30874; KEGG R02750; MetaNetX MNXR97781

2. Sedoheptulose 1,7-bisphosphate D-glyceraldehyde-3-phosphate-lyase, EC 4.1.2.13
   Sedoheptulose 1,7-bisphosphate <-> Dihydroxyacetone phosphate + D-Erythrose 4-phosphate  (cytosol)
   Genes: ERR2221142.contigs.RAST.CDS.1179
   MetaNetX MNXR2186

3. Transaldolase, EC 2.2.1.2
   Glyceraldehyde 3-phosphate + Sedoheptulose 7-phosphate <-> D-Erythrose 4-phosphate + D-Fructose 6-phosphate  (cytosol)
   Genes: ERR2221142.contigs.RAST.CDS.912
   KEGG R01827; MetaNetX MNXR104715

4. Transketolase, EC 2.2.1.1
   D-Erythrose 4-phosphate + D-xylulose 5-phosphate(2-) <-> D-Fructose 6-phosphate + Glyceraldehyde 3-phosphate  (cytosol)
   Genes: ERR2221142.contigs.RAST.CDS.911
   KEGG R01830; MetaNetX MNXR104869

5. Transketolase, EC 2.2.1.1
   alpha-D-Ribose 5-phosphate + D-xylulose 5-phosphate(2-) <-> Glyceraldehyde 3-phosphate + Sedoheptulose 7-phosphate  (cytosol)
   Genes: ERR2221142.contigs.RAST.CDS.911
   MetaNetX MNXR104868

6. beta-D-Glucose-6-phosphateNADP+ 1-oxoreductase, EC 1.1.1.49
   beta-D-glucose 6-phosphate + NADP+ <-> 6-phospho-D-glucono-1,5-lactone + H+ + NADPH  (cytosol)
   Genes: ERR2221142.contigs.RAST.CDS.1824
   MetaNetX MNXR2456

7. 6-Phosphogluconolactonase, EC 3.1.1.31
   6-phospho-D-glucono-1,5-lactone + H2O -> 6-Phospho-D-gluconate + H+  (cytosol)
   Genes: ERR2221142.contigs.RAST.CDS.1826
   Rhea 12559; KEGG R02035; MetaNetX MNXR102539

8. Phosphogluconate Dehydrogenase, EC 1.1.1.351, 1.1.1.44
   6-Phospho-D-gluconate + NADP+ -> CO2 + NADPH + D-ribulose 5-phosphate(2-)  (cytosol)
   Genes: ERR2221142.contigs.RAST.CDS.1821
   Rhea 10119; KEGG R01528; MetaNetX MNXR100389

9. Ribulose 5-Phosphate 3-Epimerase, EC 5.1.3.1
   D-ribulose 5-phosphate(2-) <-> D-xylulose 5-phosphate(2-)  (cytosol)
   Genes: ERR2221142.contigs.RAST.CDS.870
   KEGG R01529; MetaNetX MNXR104083

10. D-Xylulose 5-phosphate D-glyceraldehyde-3-phosphate-lyase, EC 4.1.2.22
   phosphate + D-xylulose 5-phosphate(2-) -> Acetyl phosphate + Glyceraldehyde 3-phosphate + H2O  (cytosol)
   Genes: ERR2221142.contigs.RAST.CDS.1077
   MetaNetX MNXR79509

11. Ribose-5-Phosphate Isomerase, EC 5.3.1.6
   alpha-D-Ribose 5-phosphate <-> D-ribulose 5-phosphate(2-)  (cytosol)
   Genes: ERR2221142.contigs.RAST.CDS.1518
   MetaNetX MNXR104084

12. phosphogluconate dehydrogenase, NAD-dependent
   6-Phospho-D-gluconate + NAD+ -> CO2 + NADH + D-ribulose 5-phosphate(2-)  (cytosol)
   Genes: ERR2221142.contigs.RAST.CDS.1821
   MetaNetX MNXR22552

13. glucose 6-phosphate dehydrogenase
   D-Glucose 6-phosphate + NADP+ -> 6-phospho-D-glucono-1,5-lactone + H+ + NADPH  (cytosol)
   Genes: ERR2221142.contigs.RAST.CDS.1824

14. gluconokinase, EC 2.7.1.12
   ATP + D-gluconate -> 6-Phospho-D-gluconate + ADP + H+  (cytosol)
   Genes: ERR2221142.contigs.RAST.CDS.1347
   Rhea 19436; KEGG R01737; MetaNetX MNXR100390

15. Ribokinase, EC 2.7.1.15
   ATP + D-ribose -> ADP + H+ + alpha-D-Ribose 5-phosphate  (cytosol)
   Genes: ERR2221142.contigs.RAST.CDS.1528 or ERR2221142.contigs.RAST.CDS.365
   MetaNetX MNXR103431

16. Phosphoribosylpyrophosphate Synthetase, EC 2.7.6.1
   ATP + alpha-D-Ribose 5-phosphate <-> AMP + H+ + 5-Phospho-alpha-D-ribose 1-diphosphate  (cytosol)
   Genes: ERR2221142.contigs.RAST.CDS.364 or ERR2221142.contigs.RAST.CDS.853
   MetaNetX MNXR103215

17. D-Ribulokinase, EC 2.7.1.47
   ATP + D-ribulose -> ADP + H+ + D-ribulose 5-phosphate(2-)  (cytosol)
   Genes: ERR2221142.contigs.RAST.CDS.165

18. L-ribulokinase (L-ribulose), EC 2.7.1.16
   ATP + L-Ribulose -> ADP + H+ + L-Ribulose 5-phosphate  (cytosol)
   Genes: ERR2221142.contigs.RAST.CDS.165
   MetaNetX MNXR5448

19. Xylitol Dehydrogenase (D-Xyulose-Forming), EC 1.1.1.9
   NAD+ + xylitol <-> H+ + NADH + D-xylulose  (cytosol)
   Genes: ERR2221142.contigs.RAST.CDS.1476
   MetaNetX MNXR84426

20. Xylulokinase, EC 2.7.1.17
   ATP + D-xylulose -> ADP + H+ + D-xylulose 5-phosphate(2-)  (cytosol)
   Genes: ERR2221142.contigs.RAST.CDS.1602
   KEGG R01639; MetaNetX MNXR105255